Proteasome - Mycolicibacterium rufum
KEGG pathway mrf03050
Organism: Mycolicibacterium rufum (Prokaryotes > Bacteria > Actinomycetota > Mycolicibacterium)
Derived from the reference map by orthology, which does not show that the pathway is active here.
Class: Genetic Information Processing > Folding, sorting and degradation

Genes
arc (MJO55_15830): proteasome ATPase [K13527]
prcA (MJO55_15795): proteasome subunit alpha [K03432; EC 3.4.25.1]
MJO55_15110: proteasome protein [K03433; EC 3.4.25.1]
prcB (MJO55_15800): proteasome subunit beta [K03433; EC 3.4.25.1]
